A KEGG organism pathway
Organism: Geomonas subterranea (Prokaryotes > Bacteria > Thermodesulfobacteriota > Geomonas)
Derived from the reference map by orthology, which does not show that the pathway is active here.

## Reactions
* dTDP-glucose => dTDP-4-oxo-6-deoxy-D-glucose. dTDP-glucose <=> dTDP-4-oxo-6-deoxy-D-glucose + H2O (R06513, EC 4.2.1.46). Catalysed by dTDP-glucose 4,6-dehydratase: rfbB (KP001_11610).
* dTDP-3,4-dioxo-2,6-dideoxy-D-glucose => dTDP-3-amino-2,3,6-trideoxy-4-keto-D-glucose. dTDP-3,4-dioxo-2,6-dideoxy-D-glucose + L-Glutamate <=> dTDP-3-amino-2,3,6-trideoxy-4-keto-D-glucose + 2-Oxoglutarate (R06631, EC 2.6.1.-). Catalysed by dTDP-3-amino-2,3,6-trideoxy-4-keto-D-glucose/dTDP-3-amino-3,4,6-trideoxy-alpha-D-glucose/dTDP-2,6-dideoxy-D-kanosamine transaminase: KP001_11415.

This pathway is Biosynthesis of vancomycin group antibiotics - Geomonas subterranea.
KEGG pathway gsub01055
Class: Metabolism > Metabolism of terpenoids and polyketides
